UMP biosynthesis via salvage pathway in Leptomonas pyrrhocoris

Class: Pyrimidine metabolism. Proteins placed by automatic annotation (unreviewed entries).

Sub-pathway: UMP from uridine
Step 1 of 1: uridine/cytidine kinase (EC 2.7.1.48). Genes: ABB37_09135 (A0A0M9FRA6)
  cytidine + ATP = CMP + ADP + H(+) [RHEA:24674]
  uridine + ATP = UMP + ADP + H(+) [RHEA:16825]
